# Protein modification > phosphorylation > atypical protein kinase (ABC1)

Organism: Saccharum spontaneum
Source: MapMan bin assignment (PLAZA 5.0)

Genes assigned to this bin (48):
Sspon.01G0015600-1A, Sspon.01G0015600-3D, Sspon.01G0025780-2B, Sspon.01G0025780-3C, Sspon.01G0041540-1B, Sspon.02G0000070-1A, Sspon.02G0000070-2B, Sspon.02G0000070-3C, Sspon.02G0000070-4D, Sspon.02G0019210-2B, Sspon.02G0019210-3C, Sspon.02G0022220-1A, Sspon.02G0022220-1P, Sspon.02G0022220-2B, Sspon.02G0022220-3C, Sspon.02G0022220-4D, Sspon.03G0000870-1A, Sspon.03G0000870-2C, Sspon.03G0000870-3D, Sspon.03G0015120-1A, Sspon.03G0015120-2B, Sspon.04G0000800-1A, Sspon.04G0000810-2D, Sspon.04G0001200-1A, Sspon.04G0009860-3D,
Sspon.04G0031010-1C, Sspon.04G0031010-1P, Sspon.04G0031010-2D, Sspon.05G0002110-1A, Sspon.05G0002110-2B, Sspon.05G0002110-3D, Sspon.05G0016180-1A, Sspon.05G0016180-2B, Sspon.05G0016180-3C, Sspon.05G0022490-1B, Sspon.05G0022490-1P, Sspon.06G0015250-2B, Sspon.06G0015250-3C, Sspon.06G0015250-4D, Sspon.07G0005450-1A, Sspon.07G0005450-1P, Sspon.07G0005460-1A, Sspon.08G0002130-1A, Sspon.08G0002130-1P, Sspon.08G0002130-2B, Sspon.08G0002130-3D, Sspon.08G0002160-3C, Sspon.08G0025040-1C

Identifier: 18.4.22
Parent bin: Protein modification > phosphorylation
